# Biosynthesis of unsaturated fatty acids - Dickeya aquatica
KEGG pathway daq01040
Organism: Dickeya aquatica (Prokaryotes > Bacteria > Enterobacteria > Dickeya)
The steps and any description are KEGG's general ones. This genome's genes are matched to them by orthology.
Class: Metabolism > Lipid metabolism

Reactions:
Palmitoyl-CoA => Hexadecanoic acid. Palmitoyl-CoA + H2O <=> CoA + Hexadecanoic acid (R01274, EC 3.1.2.2, 3.1.2.20, 3.1.2.-). Catalysed by acyl-CoA thioesterase I: tesA (DAQ1742_03095); acyl-CoA thioesterase II: tesB (DAQ1742_03147); acyl-CoA thioesterase: yciA (DAQ1742_02238).

Compounds on the reference map, across all species:
Palmitoyl-CoA; Arachidonate; Hexadecanoic acid; Stearoyl-CoA; Oleoyl-CoA; (9Z)-Octadecenoic acid; Oleoyl-[acyl-carrier protein]; Octadecanoic acid; Linoleate; Eicosanoyl-CoA; Linoleoyl-CoA; Arachidonyl-CoA; gamma-Linolenoyl-CoA; Dihomo-gamma-linolenate; 8,11,14-Eicosatrienoyl-CoA; Octadecanoyl-[acyl-carrier protein]; Hexadecanoyl-[acp]; Icosanoic acid; (6Z,9Z,12Z)-Octadecatrienoic acid; (9Z,12Z,15Z)-Octadecatrienoic acid; (5Z,8Z,11Z,14Z,17Z)-Icosapentaenoic acid; (4Z,7Z,10Z,13Z,16Z,19Z)-Docosahexaenoic acid; Docosanoic acid; Erucic acid; Tetracosanoic acid; (15Z)-Tetracosenoic acid; Linoleoyl-[acyl-carrier protein]; alpha-Linolenoyl-ACP; (9Z,12Z,15Z)-Octadecatrienoyl-CoA; (6Z,9Z,12Z,15Z)-Octadecatetraenoyl-CoA; (8Z,11Z,14Z,17Z)-Icosatetraenoyl-CoA; (5Z,8Z,11Z,14Z,17Z)-Icosapentaenoyl-CoA; (7Z,10Z,13Z,16Z,19Z)-Docosapentaenoyl-CoA; (9Z,12Z,15Z,18Z,21Z)-Tetracosapentaenoyl-CoA; (6Z,9Z,12Z,15Z,18Z,21Z)-Tetracosahexaenoyl-CoA; (4Z,7Z,10Z,13Z,16Z,19Z)-Docosahexaenoyl-CoA; (7Z,10Z,13Z,16Z)-Docosatetraenoyl-CoA; (9Z,12Z,15Z,18Z)-Tetracosatetraenoyl-CoA; (6Z,9Z,12Z,15Z,18Z)-Tetracosapentaenoyl-CoA; (4Z,7Z,10Z,13Z,16Z)-Docosapentaenoyl-CoA; (11Z,14Z,17Z)-Icosatrienoyl-CoA; (11Z,14Z)-Icosadienoyl-CoA; (7Z,10Z,13Z,16Z,19Z)-Docosapentaenoic acid; Icosatrienoic acid; Icosadienoic acid; Icosenoic acid; Adrenic acid; Docosanoyl-CoA; Tetracosanoyl-CoA; Icosenoyl-CoA; Docosenoyl-CoA; Tetracosenoyl-CoA; (13Z,16Z)-Docosadienoic acid; (13Z,16Z)-Docosadienoyl-CoA; Ximenoyl-CoA; Palmitoleoyl-CoA; Cerotoyl-CoA; Montanoyl-CoA; (6Z,9Z)-Octadecadienoyl-CoA; (8Z,11Z)-Icosadienoyl-CoA; (5Z,8Z,11Z)-Icosatrienoyl-CoA; (7Z,10Z,13Z)-Docosatrienoyl-CoA; Sapienoyl-CoA; cis-Vaccenoyl-CoA; Paullinoyl-CoA; (11Z,14Z,17Z,20Z,23Z)-Hexacosapentaenoyl-CoA; (13Z,16Z,19Z,22Z,25Z)-Octacosapentaenoyl-CoA; (8Z,11Z,14Z,17Z,20Z,23Z)-Hexacosahexaenoyl-CoA; (10Z,13Z,16Z,19Z,22Z,25Z)-Octacosahexaenoyl-CoA; (11Z,14Z,17Z,20Z)-Hexacosatetraenoyl-CoA; (13Z,16Z,19Z,22Z)-Octacosatetraenoyl-CoA; (8Z,11Z,14Z,17Z,20Z)-Hexacosapentaenoyl-CoA; (10Z,13Z,16Z,19Z,22Z)-Octacosapentaenoyl-CoA; (6Z,9Z)-Hexadecadienoyl-CoA
